Fatty acid beta-oxidation in Coccomyxa subellipsoidea C-169

Class: Lipid metabolism. Proteins placed by automatic annotation (unreviewed entries).

Member: enoyl-CoA hydratase (EC 4.2.1.17); 3-hydroxybutyryl-CoA epimerase (EC 5.1.2.3); Delta(3)-Delta(2)-enoyl-CoA isomerase (EC 5.3.3.8). Genes: COCSUDRAFT_54823 (I0YKM4)
  a (3S)-3-hydroxyacyl-CoA = a (2E)-enoyl-CoA + H2O [RHEA:16105]
  a 4-saturated-(3S)-3-hydroxyacyl-CoA = a (3E)-enoyl-CoA + H2O [RHEA:20724]
  (3S)-3-hydroxybutanoyl-CoA = (3R)-3-hydroxybutanoyl-CoA [RHEA:21760]
  a (3E)-enoyl-CoA = a 4-saturated (2E)-enoyl-CoA [RHEA:45228]
  a (3Z)-enoyl-CoA = a 4-saturated (2E)-enoyl-CoA [RHEA:45900]
Other members. Genes: COCSUDRAFT_14551 (I0Z2D9)
